2153354.10 (emmamglass/ProbioticsAndWomensHealth): Benzoate degradation
Organism: Klebsiella huaxiensis
21 reactions and 36 genes.
The model file names no subsystems; reactions are grouped by the subsystem or pathway that their identifiers have in BiGG, VMH, KEGG or MetaCyc, so a group may be only a fragment of its pathway.
Gene identifiers with a prefix, such as klw:DA718_08135, appear to be sequence matches in KEGG and can belong to other species.

reaction | equation | compartment | EC | gene rule | PMID
rxn03617_c: 3-hydroxypimeloyl-CoA:NAD+ oxidoreductase | 3-Hydroxypimelyl-CoA + NAD <=> 3-Ketopimelyl-CoA + NADH + H+ | cytosol | 1.1.1.259 | klw:DA718_08135 or klw:DA718_27995 or kpr:KPR_0289 | -
rxn03866_c: dicarboxylate 3oxoacyl-coa thiolase (c7:0) | 3-Ketopimelyl-CoA + CoA <=> Glutaryl-CoA + Acetyl-CoA | cytosol | 2.3.1.- | klw:DA718_13270 or klw:DA718_28000 or klw:DA718_08130 | -
rxn02483_c: 4-Carboxymuconolactone carboxy-lyase | 4-Carboxymuconolactone + H+ => 3-oxoadipate-enol-lactone + CO2 | cytosol | 4.1.1.44 | amq:AMETH_1373 or klw:DA718_14610 or kie:NCTC12125_01516 or fmi:F0R74_09860 or klw:DA718_13285 or pba:PSEBR_a2552 or klw:DA718_28795 or pset:THL1_2234 or cdm:AFK67_05625 | -
rxn02144_c: 4-Carboxymethylbut-3-en-4-olide enol-lactonohydrolase | 3-oxoadipate-enol-lactone + H2O <=> H+ + 3-Oxoadipate | cytosol | 3.1.1.24 | klw:DA718_13280 or abat:CFX1CAM_1731 or nja:NSJP_3744 | -
rxn02143_c: Succinyl-CoA:3-oxoadipate CoA-transferase | 3-Oxoadipate + Succinyl-CoA <=> 3-Oxoadipyl-CoA + Succinate | cytosol | 2.8.3.6 | klw:DA718_13265 or klw:DA718_13260 | -
rxn02369_c: 2-Carboxy-2,5-dihydro-5-oxofuran-2-acetate lyase (decyclizing) | 4-Carboxymuconolactone => 3-Carboxy-cis,cis-muconate + H+ | cytosol | 5.5.1.2 | klw:DA718_13275 | -
rxn00004_c: 4-Hydroxy-4-Methyl-2-Oxoglutarate Pyruvate-Lyase (Pyruvate-Forming) | Parapyruvate <=> 2 Pyruvate | cytosol | 4.1.3.17 | klw:DA718_28530 or mll:B1R94_23490 | -
rxn00255_c: 4-Carboxy-4-Hydroxy-2-Oxoadipate Oxaloacetate-Lyase (Pyruvate-Forming) | 4-Carboxy-4-hydroxy-2-oxoadipate <=> Pyruvate + Oxaloacetate | cytosol | 4.1.3.17 | klw:DA718_28530 or mll:B1R94_23490 | -
rxn00592_c: 2,3-Dihydroxybenzoate carboxy-lyase | 2,3-Dihydroxybenzoate + H+ => Catechol + CO2 | cytosol | 4.1.1.46 | ais:BUW96_02600 | -
rxn00587_c: Catechol:oxygen 2,3-oxidoreductase(decyclizing) | O2 + Catechol => 2-Hydroxymuconic semialdehyde + H+ | cytosol | 1.13.11.2 | ddr:Deide_17370 or sale:EPH95_09290 | -
rxn00962_c: 4-Hydroxybenzoate,Nadph:Oxygen Oxidoreductase (3-Hydroxylating) | NADPH + O2 + H+ + 4-Hydroxybenzoate => Protocatechuate + H2O + NADP | cytosol | 1.14.13.2, 1.14.13.33 | klw:DA718_24605 | -
rxn01192_c: Protocatechuate:oxygen 3,4-oxidoreductase (decyclizing) | O2 + Protocatechuate => 3-Carboxy-cis,cis-muconate + 2 H+ | cytosol | 1.13.11.3 | klw:DA718_15360 or klw:DA718_15355 | -
rxn03864_c: rxn03864 | 2-Hydroxycyclohexane-1-carboxyl-CoA + NAD => 2-Oxocyclohexane-1-carbonyl-CoA + NADH + H+ | cytosol | 1.1.1.- | sen:SACE_4767 | -
rxn01884_c: 3-hydroxybenzoate,NADH:oxygen oxidoreductase (6-hydroxylating) | NADH + O2 + H+ + 3-Hydroxybenzoate => H2O + NAD + Gentisate | cytosol | 1.14.13.24 | klw:DA718_09145 | -
rxn15641_c: 2,5-Dihydro-5-oxofuran-2-acetate lyase (decyclizing) | cis,cis-Muconate + H+ <=> (+)-Muconolactone | cytosol | 5.5.1.1 | pmad:BAY61_08090 | -
rxn34632_c: (S)-3-Hydroxybutanoyl-CoA:NADP+ oxidoreductase | NADPH + H+ + Acetoacetyl-CoA <=> NADP + (S)-3-Hydroxybutyryl-CoA | cytosol | 1.1.1.157 | klw:DA718_15540 | -
rxn07602_c: 2,3-dihydroxybenzenesulfonate 2,3-dioxygenase | 3-Sulfocatechol + H2O + O2 => 2 H+ + Sulfite + 2-Hydroxymuconate | cytosol | 1.13.11.2 | ddr:Deide_17370 or sale:EPH95_09290 | -
rxn02788_c: 4-oxalocrotonate tautomerase | 2-Hydroxymuconate <=> 4-Oxalocrotonate | cytosol | 5.3.2.-, 5.3.2.6 | klw:DA718_13920 | -
rxn02980_c: 2-Pyrone-4,6-dicarboxylate lactonohydrolase | H2O + 2-Pyrone-4,6-dicarboxylate <=> H+ + 4-Carboxy-2-hydroxyhexa-2,4-dienedioate | cytosol | 3.1.1.57 | ngg:RG540_CH44040 | -
rxn03897_c: benzoate 1,2-dioxygenase | NADH + O2 + H+ + Benzoate => cis-1,2-dihydroxybenzoate + NAD | cytosol | 1.14.12.10 | bpsl:WS57_00505 | -
rxn03898_c: rxn03898 | NADPH + O2 + H+ + Benzoate => NADP + cis-1,2-dihydroxybenzoate | cytosol | 1.14.12.10 | bpsl:WS57_00505 | -

Genes: klw:DA718_13265, klw:DA718_13260, klw:DA718_13270, klw:DA718_28000, klw:DA718_08130, klw:DA718_08135, klw:DA718_27995, kpr:KPR_0289, amq:AMETH_1373, klw:DA718_14610, kie:NCTC12125_01516, fmi:F0R74_09860, klw:DA718_13285, pba:PSEBR_a2552, klw:DA718_28795, pset:THL1_2234, cdm:AFK67_05625, klw:DA718_13275, klw:DA718_28530, mll:B1R94_23490, klw:DA718_13920, ais:BUW96_02600, klw:DA718_13280, abat:CFX1CAM_1731, nja:NSJP_3744, klw:DA718_24605, sen:SACE_4767, klw:DA718_09145, klw:DA718_15360, klw:DA718_15355, pmad:BAY61_08090, klw:DA718_15540, ddr:Deide_17370, sale:EPH95_09290, ngg:RG540_CH44040, bpsl:WS57_00505